One subsystem of EMBL GEMs Thermoanaerobacter uzonensis DSM 18761, a genome-scale metabolic model of Thermoanaerobacter uzonensis DSM 18761: 3 reactions and 1 gene.
The model file names no subsystems; reactions are grouped by the subsystem or pathway that their identifiers have in BiGG, VMH, KEGG or MetaCyc, so a group may be only a fragment of its pathway.

reaction | equation | compartment | EC | gene rule | PMID
Mannase | H2O + Mannotetraose -> D-Mannose + Mannotriose (beta-1,4) | cytosol | - | WP_072966775.1 | -
Mannase | H2O + Mannotriose (beta-1,4) -> D-Mannose + Mannobiose (beta-1,4) | cytosol | - | WP_072966775.1 | -
Mannase | H2O + Mannobiose (beta-1,4) -> 2 D-Mannose | cytosol | - | WP_072966775.1 | -

Subsystem: Mannan Metabolism